EMBL GEMs Tolumonas auensis DSM 9187: Glycolysis / Gluconeogenesis
Organism: Tolumonas auensis DSM 9187
23 reactions and 38 genes.
The model file names no subsystems; reactions are grouped by the subsystem or pathway that their identifiers have in BiGG, VMH, KEGG or MetaCyc, so a group may be only a fragment of its pathway.

1. Enolase (ENO), EC 4.2.1.11
   D-Glycerate 2-phosphate ⇌ H2O + Phosphoenolpyruvate  (cytosol)
   Genes: WP_015879784.1

2. Pyruvate kinase (PYK), EC 2.7.1.40
   ADP + H+ + Phosphoenolpyruvate → ATP + Pyruvate  (cytosol)
   Genes: WP_012728831.1 or WP_012729245.1 or WP_012729502.1 or WP_015879257.1

3. L-lactate dehydrogenase (LDH_L), EC 1.1.1.27
   L-Lactate + NAD+ ⇌ H+ + NADH + Pyruvate  (cytosol)
   Genes: WP_083757754.1

4. Pyruvate dehydrogenase (PDH), EC 2.3.1.12
   CoA + NAD+ + Pyruvate → Acetyl-CoA + CO2 + NADH  (cytosol)
   Genes: WP_015879617.1 and WP_015879618.1 and WP_015879619.1

5. Pyruvate-ferredoxin oxidoreductase (POR_syn), EC 1.2.7.1, 1.2.7.11
   CoA + Pyruvate + 2 Oxidized ferredoxin → Acetyl-CoA + CO2 + H+ + 2 Reduced ferredoxin  (cytosol)
   Genes: WP_041609839.1

6. Phosphoenolpyruvate synthase (PPS), EC 2.7.9.2
   ATP + H2O + Pyruvate → AMP + 2 H+ + Phosphoenolpyruvate + Phosphate  (cytosol)
   Genes: WP_012729534.1 or WP_015878962.1

7. Phosphoglycerate mutase (PGM), EC 5.4.2.12
   D-Glycerate 2-phosphate ⇌ 3-Phospho-D-glycerate  (cytosol)
   Genes: WP_012728734.1 or WP_083757781.1

8. Phosphoglycerate kinase (PGK), EC 2.7.2.3
   3-Phospho-D-glycerate + ATP ⇌ 3-Phospho-D-glyceroyl phosphate + ADP  (cytosol)
   Genes: WP_012729473.1

9. Glyceraldehyde-3-phosphate dehydrogenase (GAPD), EC 1.2.1.59
   Glyceraldehyde 3-phosphate + NAD+ + Phosphate ⇌ 3-Phospho-D-glyceroyl phosphate + H+ + NADH  (cytosol)
   Genes: WP_041609545.1

10. Fructose 6-phosphate aldolase (F6PA), EC 4.1.2
   D-Fructose 6-phosphate ⇌ Dihydroxyacetone + Glyceraldehyde 3-phosphate  (cytosol)
   Genes: WP_015879374.1

11. Fructose-bisphosphate aldolase (FBA), EC 4.1.2.13
   D-Fructose 1,6-bisphosphate ⇌ Dihydroxyacetone phosphate + Glyceraldehyde 3-phosphate  (cytosol)
   Genes: WP_012728279.1 or WP_012729474.1

12. Triose-phosphate isomerase (TPI), EC 5.3.1.1
   Dihydroxyacetone phosphate ⇌ Glyceraldehyde 3-phosphate  (cytosol)
   Genes: WP_015878545.1 or WP_015880199.1

13. Fructose-bisphosphatase (FBP), EC 3.1.3.11
   D-Fructose 1,6-bisphosphate + H2O → D-Fructose 6-phosphate + Phosphate  (cytosol)
   Genes: WP_012728712.1 or WP_015879297.1

14. Phosphofructokinase (PFK), EC 2.7.1.11
   ATP + D-Fructose 6-phosphate → ADP + D-Fructose 1,6-bisphosphate + H+  (cytosol)
   Genes: WP_012728635.1 or WP_015878544.1

15. Glucose-6-phosphate isomerase (PGI), EC 5.3.1.9
   D-Glucose 6-phosphate ⇌ D-Fructose 6-phosphate  (cytosol)
   Genes: WP_012728510.1

16. Glucose-6-phosphate phosphatase (G6PP), EC 3.1.3.9
   D-Glucose 6-phosphate + H2O → D-Glucose + Phosphate  (cytosol)
   Genes: WP_041609538.1

17. Hexokinase (D-glucose:ATP) (HEX1), EC 2.7.1.2
   ATP + D-Glucose → ADP + D-Glucose 6-phosphate + H+  (cytosol)
   Genes: WP_012728450.1 or WP_012729247.1 or WP_015879205.1

18. 1,4-alpha-glucan branching enzyme (glycogen -> bglycogen) (GLBRAN2), EC 2.4.1.18
   Glycogen → Branching glycogen  (cytosol)
   Genes: WP_015879738.1

19. Glycogen phosphorylase (GLCP2), EC 2.4.1.1
   Branching glycogen + Phosphate → D-Glucose 1-phosphate  (cytosol)
   Genes: WP_012728274.1 or WP_012729278.1

20. Glucose-1-phosphate adenylyltransferase (GLGC), EC 2.7.7.27
   ATP + D-Glucose 1-phosphate + H+ → ADPglucose + Diphosphate  (cytosol)
   Genes: WP_015879287.1 or WP_015879672.1

21. Glycogen synthase (ADPGlc) (GLCS1), EC 2.4.1.21
   ADPglucose → ADP + Glycogen + H+  (cytosol)
   Genes: WP_012728257.1 or WP_015879673.1

22. Glycogen phosphorylase (GLCP)
   Glycogen + Phosphate → D-Glucose 1-phosphate  (cytosol)
   Genes: WP_012728274.1 or WP_012729278.1 or WP_015879738.1

23. Glycogen debranching enzyme (bglycogen -> glycogen) (GLDBRAN2), EC 2.4.1.18
   Branching glycogen → Glycogen  (cytosol)
   Genes: WP_015879737.1

Genes: WP_015879784.1, WP_015879374.1, WP_012728279.1, WP_012729474.1, WP_012728712.1, WP_015879297.1, WP_041609538.1, WP_041609545.1, WP_015879738.1, WP_012728274.1, WP_012729278.1, WP_012728257.1, WP_015879673.1, WP_015879737.1, WP_015879287.1, WP_015879672.1, WP_012728450.1, WP_012729247.1, WP_015879205.1, WP_083757754.1, WP_015879617.1, WP_015879618.1, WP_015879619.1, WP_012728635.1, WP_015878544.1, WP_012728510.1, WP_012729473.1, WP_012728734.1, WP_083757781.1, WP_041609839.1, WP_012729534.1, WP_015878962.1, WP_012728831.1, WP_012729245.1, WP_012729502.1, WP_015879257.1, WP_015878545.1, WP_015880199.1